IMP biosynthesis via de novo pathway in Hydromonas duriensis

Class: Purine metabolism. Proteins placed by automatic annotation (unreviewed entries).

Sub-pathway: IMP from 5-formamido-1-(5-phospho-D-ribosyl)imidazole-4-carboxamide
Step 1 of 1: IMP cyclohydrolase (EC 3.5.4.10); phosphoribosylaminoimidazolecarboxamide formyltransferase (EC 2.1.2.3). Genes: purH (DFR44_1151, A0A4R6Y2Z3)
  IMP + H2O = 5-formamido-1-(5-phospho-D-ribosyl)imidazole-4-carboxamide [RHEA:18445]
  (6R)-10-formyltetrahydrofolate + 5-amino-1-(5-phospho-beta-D-ribosyl)imidazole-4-carboxamide = 5-formamido-1-(5-phospho-D-ribosyl)imidazole-4-carboxamide + (6S)-5,6,7,8-tetrahydrofolate [RHEA:22192]

Sub-pathway: N(1)-(5-phospho-D-ribosyl)glycinamide from 5-phospho-alpha-D-ribose 1-diphosphate
Step 1 of 2: amidophosphoribosyltransferase (EC 2.4.2.14). Genes: purF (DFR44_11322, A0A4R6Y3I0)
  5-phospho-beta-D-ribosylamine + L-glutamate + diphosphate = 5-phospho-alpha-D-ribose 1-diphosphate + L-glutamine + H2O [RHEA:14905]
Step 2 of 2: phosphoribosylamine--glycine ligase (EC 6.3.4.13). Genes: purD (DFR44_11516, A0A4R6Y744)
  5-phospho-beta-D-ribosylamine + glycine + ATP = N(1)-(5-phospho-beta-D-ribosyl)glycinamide + ADP + phosphate + H(+) [RHEA:17453]

Sub-pathway: N(2)-formyl-N(1)-(5-phospho-D-ribosyl)glycinamide from N(1)-(5-phospho-D-ribosyl)glycinamide (10-formyl THF route)
Step 1 of 1: phosphoribosylglycinamide formyltransferase 1 (EC 2.1.2.2). Genes: purN (DFR44_11240, A0A4R6Y782)
  N(1)-(5-phospho-beta-D-ribosyl)glycinamide + (6R)-10-formyltetrahydrofolate = N(2)-formyl-N(1)-(5-phospho-beta-D-ribosyl)glycinamide + (6S)-5,6,7,8-tetrahydrofolate + H(+) [RHEA:15053]

Sub-pathway: 5-amino-1-(5-phospho-D-ribosyl)imidazole from N(2)-formyl-N(1)-(5-phospho-D-ribosyl)glycinamide
Step 1 of 2: phosphoribosylformylglycinamidine synthase (EC 6.3.5.3). Genes: purL (DFR44_1325, A0A4R6Y136)
  N(2)-formyl-N(1)-(5-phospho-beta-D-ribosyl)glycinamide + L-glutamine + ATP + H2O = 2-formamido-N(1)-(5-O-phospho-beta-D-ribosyl)acetamidine + L-glutamate + ADP + phosphate + H(+) [RHEA:17129]
Step 2 of 2: phosphoribosylformylglycinamidine cyclo-ligase (EC 6.3.3.1). Genes: purM (DFR44_10262, A0A4R6YB28)
  2-formamido-N(1)-(5-O-phospho-beta-D-ribosyl)acetamidine + ATP = 5-amino-1-(5-phospho-beta-D-ribosyl)imidazole + ADP + phosphate + H(+) [RHEA:23032]

Sub-pathway: 5-amino-1-(5-phospho-D-ribosyl)imidazole-4-carboxylate from 5-amino-1-(5-phospho-D-ribosyl)imidazole (N5-CAIR route)
Step 1 of 2: 5-(carboxyamino)imidazole ribonucleotide synthase (EC 6.3.4.18). Genes: purK (DFR44_10557, A0A4R6Y9N5)
  5-amino-1-(5-phospho-beta-D-ribosyl)imidazole + hydrogencarbonate + ATP = 5-carboxyamino-1-(5-phospho-D-ribosyl)imidazole + ADP + phosphate + 2 H(+) [RHEA:19317]
Step 2 of 2: 5-(carboxyamino)imidazole ribonucleotide mutase (EC 5.4.99.18). Genes: purE (DFR44_10555, A0A4R6Y9P5)
  5-carboxyamino-1-(5-phospho-D-ribosyl)imidazole + H(+) = 5-amino-1-(5-phospho-D-ribosyl)imidazole-4-carboxylate [RHEA:13193]

Sub-pathway: 5-amino-1-(5-phospho-D-ribosyl)imidazole-4-carboxamide from 5-amino-1-(5-phospho-D-ribosyl)imidazole-4-carboxylate
Step 1 of 2: phosphoribosylaminoimidazolesuccinocarboxamide synthase (EC 6.3.2.6). Genes: purC (DFR44_10554, A0A4R6Y9N8)
  5-amino-1-(5-phospho-D-ribosyl)imidazole-4-carboxylate + L-aspartate + ATP = (2S)-2-[5-amino-1-(5-phospho-beta-D-ribosyl)imidazole-4-carboxamido]succinate + ADP + phosphate + 2 H(+) [RHEA:22628]
Step 2 of 2: adenylosuccinate lyase (EC 4.3.2.2). Genes: DFR44_10590 (A0A4R6Y9P1)
  N(6)-(1,2-dicarboxyethyl)-AMP = fumarate + AMP [RHEA:16853]
  (2S)-2-[5-amino-1-(5-phospho-beta-D-ribosyl)imidazole-4-carboxamido]succinate = 5-amino-1-(5-phospho-beta-D-ribosyl)imidazole-4-carboxamide + fumarate [RHEA:23920]

Sub-pathway: formate from 10-formyl-5,6,7,8-tetrahydrofolate
Step 1 of 1: formyltetrahydrofolate deformylase (EC 3.5.1.10). Genes: purU (DFR44_11047, A0A4R6Y7R9)
  (6R)-10-formyltetrahydrofolate + H2O = (6S)-5,6,7,8-tetrahydrofolate + formate + H(+) [RHEA:19833]
